Valine, leucine, and isoleucine metabolism in Blautia wexlerae ERR1022377
Subsystem of AGORA2 Blautia wexlerae ERR1022377, a genome-scale metabolic model of Blautia wexlerae ERR1022377, version 2.01. It holds 20 reactions and 15 genes.

1. (R)-2,3-Dihydroxy-3-methylpentanoate:NADP+ oxidoreductase (23DHMPO), EC 1.1.1.86
   (R)-2,3-Dihydroxy-3-methylpentanoate + NADP+ <=> (R)-3-Hydroxy-3-methyl-2-oxopentanoate + H+ + NADPH  (cytosol)
   Genes: ERR1022377.contigs.RAST.CDS.1057

2. (S)-2-Aceto-2-hydroxybutanoate isomerase (2AHBUTI), EC 1.1.1.86, 5.4.99.3
   (S)-2-Aceto-2-hydroxybutanoate <=> (R)-3-Hydroxy-3-methyl-2-oxopentanoate  (cytosol)
   Genes: ERR1022377.contigs.RAST.CDS.1057

3. dihydroxy-acid dehydratase (2,3-dihydroxy-3-methylbutanoate) (DHAD1), EC 4.2.1.9
   (R)-2,3-Dihydroxy-3-methylbutanoate => 3-methyl-2-oxobutanoate + H2O  (cytosol)
   Genes: ERR1022377.contigs.RAST.CDS.2969

4. 3-methyl-2-oxobutanoate synthase (3MOBS), EC 2.3.3.13, 4.1.3.12
   3-Carboxy-3-hydroxy-4-methylpentanoate + CoA + H+ <=> 3-methyl-2-oxobutanoate + Acetyl-CoA + H2O  (cytosol)
   Genes: ERR1022377.contigs.RAST.CDS.1225

5. Valine Transaminase (VALTA), EC 2.6.1.42, 2.6.1.6
   2-Oxoglutarate + L-valine <=> 3-methyl-2-oxobutanoate + L-glutamate  (cytosol)
   Genes: ERR1022377.contigs.RAST.CDS.2613

6. Isoleucine Transaminase (ILETA), EC 2.6.1.42
   2-Oxoglutarate + L-isoleucine <=> 3-methyl-2-oxopentanoate + L-glutamate  (cytosol)
   Genes: ERR1022377.contigs.RAST.CDS.2613

7. 2-oxoisovalerate dehydrogenase (acylating; 3-methyl-2-oxopentanoate) (OIVD3), EC 1.2.1.25
   3-methyl-2-oxopentanoate + CoA + NAD+ => 2-methylbutanoyl-CoA(4-) + CO2 + NADH  (cytosol)

8. Leucine Transaminase (LEUTA), EC 2.6.1.42, 2.6.1.6, 2.6.1.67
   2-Oxoglutarate + L-leucine <=> 4-methyl-2-oxopentanoate + L-glutamate  (cytosol)
   Genes: ERR1022377.contigs.RAST.CDS.2613

9. 2-oxoisovalerate dehydrogenase (acylating; 4-methyl-2-oxopentaoate) (OIVD1r), EC 1.2.1.25
   4-methyl-2-oxopentanoate + CoA + NAD+ <=> CO2 + Isovaleryl-CoA + NADH  (cytosol)

10. Dihydroxy-acid dehydratase (2,3-dihydroxy-3-methylpentanoate) (DHAD2), EC 4.2.1.9
   (R)-2,3-Dihydroxy-3-methylpentanoate => 3-methyl-2-oxopentanoate + H2O  (cytosol)
   Genes: ERR1022377.contigs.RAST.CDS.2969

11. 3-isopropylmalate dehydrogenase (EC 1.1.1.85) (IPMDr)
   3-Carboxy-2-hydroxy-4-methylpentanoate + NAD+ <=> 3-Carboxy-4-methyl-2-oxopentanoate + H+ + NADH  (cytosol)
   Genes: ERR1022377.contigs.RAST.CDS.2968

12. 3-isopropylmalate dehydratase (IPPMIa), EC 4.2.1.33
   3-Carboxy-2-hydroxy-4-methylpentanoate <=> 2-Isopropylmaleate + H2O  (cytosol)
   Genes: (ERR1022377.contigs.RAST.CDS.3936 or ERR1022377.contigs.RAST.CDS.3934) or (ERR1022377.contigs.RAST.CDS.3937 or ERR1022377.contigs.RAST.CDS.3935) or ((ERR1022377.contigs.RAST.CDS.3935 or ERR1022377.contigs.RAST.CDS.3937) and (ERR1022377.contigs.RAST.CDS.3934 or ERR1022377.contigs.RAST.CDS.3936))

13. 2-isopropylmalate hydratase (IPPMIb), EC 4.2.1.33
   2-Isopropylmaleate + H2O <=> 3-Carboxy-3-hydroxy-4-methylpentanoate  (cytosol)
   Genes: (ERR1022377.contigs.RAST.CDS.3934 or ERR1022377.contigs.RAST.CDS.3936) or (ERR1022377.contigs.RAST.CDS.3937 or ERR1022377.contigs.RAST.CDS.3935) or ((ERR1022377.contigs.RAST.CDS.3936 or ERR1022377.contigs.RAST.CDS.3934) and (ERR1022377.contigs.RAST.CDS.3937 or ERR1022377.contigs.RAST.CDS.3935))

14. ketol-acid reductoisomerase (2,3-dihydroxy-3-methylbutanoate) (KARA1), EC 1.1.1.86
   (R)-2,3-Dihydroxy-3-methylbutanoate + NADP+ <=> (S)-2-Acetolactate + H+ + NADPH  (cytosol)
   Genes: ERR1022377.contigs.RAST.CDS.1057

15. 2-Acetolactate pyruvate-lyase (carboxylating) (ACLS_b), EC 2.2.1.6
   (S)-2-Acetolactate + Thiamine diphosphate <=> Hydroxy ethyl Thiamin diphosphate + Pyruvate  (cytosol)
   Genes: (ERR1022377.contigs.RAST.CDS.1056 or ERR1022377.contigs.RAST.CDS.2295 or ERR1022377.contigs.RAST.CDS.2299) and (ERR1022377.contigs.RAST.CDS.2300 or ERR1022377.contigs.RAST.CDS.2970)

16. (S)-2-Aceto-2-hydroxybutanoate pyruvate-lyase (carboxylating) (ACHBPL), EC 2.2.1.6
   2-Oxobutanoate + Hydroxy ethyl Thiamin diphosphate <=> (S)-2-Aceto-2-hydroxybutanoate + Thiamine diphosphate  (cytosol)
   Genes: (ERR1022377.contigs.RAST.CDS.2295 or ERR1022377.contigs.RAST.CDS.1056 or ERR1022377.contigs.RAST.CDS.2299) and (ERR1022377.contigs.RAST.CDS.2300 or ERR1022377.contigs.RAST.CDS.2970)

17. pyruvatethiamin diphosphate acetaldehydetransferase (ACLS_a), EC 2.2.1.6
   H+ + Pyruvate + Thiamine diphosphate => CO2 + Hydroxy ethyl Thiamin diphosphate  (cytosol)
   Genes: (ERR1022377.contigs.RAST.CDS.2300 or ERR1022377.contigs.RAST.CDS.2970) and (ERR1022377.contigs.RAST.CDS.1056 or ERR1022377.contigs.RAST.CDS.2295 or ERR1022377.contigs.RAST.CDS.2299)

18. (S)-2-Acetolactate isomerase (ALACI), EC 5.4.99.3, 1.1.1.86
   (S)-2-Acetolactate <=> 2-Oxo-3-hydroxyisovalerate  (cytosol)
   Genes: ERR1022377.contigs.RAST.CDS.1057

19. ketol-acid reductoisomerase (2,3-dihydroxy-3-methylbutanoate) (KARA3), EC 1.1.1.86
   (R)-2,3-Dihydroxy-3-methylbutanoate + NADP+ <=> 2-Oxo-3-hydroxyisovalerate + H+ + NADPH  (cytosol)
   Genes: ERR1022377.contigs.RAST.CDS.1057

20. methylmalonate-semialdehyde dehydrogenase (propanol) (MMSAD2), EC 1.2.1.27
   CoA + NAD+ + Propanal => H+ + NADH + Propanoyl-CoA  (cytosol)
   Genes: ERR1022377.contigs.RAST.CDS.3207